Organism: Prauserella marina DSM 45268, genome GCF_002240355.1 (Actinomycetota); 6 of 8 orthologous groups of one pathway present.

- PlsC, 1-acyl-sn-glycerol-3-phosphate acyltransferase (COG0204; EC 2.3.1.51): BAY61_RS01860 (WP_091801717.1, 256 aa), BAY61_RS01975 (WP_176879651.1, 333 aa), BAY61_RS04075 (WP_091810566.1, 224 aa), BAY61_RS06460 (WP_091800789.1, 252 aa), BAY61_RS08190 (WP_091800935.1, 252 aa), BAY61_RS10610 (WP_091795744.1, 271 aa), BAY61_RS10795 (WP_091795829.1, 253 aa), BAY61_RS21230 (WP_091810178.1, 215 aa), BAY61_RS24190 (WP_170140215.1, 316 aa)
  a 1-acyl-sn-glycero-3-phosphate + an acyl-CoA = a 1,2-diacyl-sn-glycero-3-phosphate + CoA
- CdsA, CDP-diglyceride synthetase (COG0575; EC 2.7.7.41): BAY61_RS07110 (WP_091800096.1, 294 aa)
  a 1,2-diacyl-sn-glycero-3-phosphate + CTP + H(+) = a CDP-1,2-diacyl-sn-glycerol + diphosphate
- Cls, Phosphatidylserine/phosphatidylglycerophosphate/cardiolipin synthase (COG1502; EC 2.7.8.8): BAY61_RS16485 (WP_091804840.1, 390 aa)
  a CDP-1,2-diacyl-sn-glycerol + L-serine = a 1,2-diacyl-sn-glycero-3-phospho-L-serine + CMP + H(+)
- Psd, Phosphatidylserine decarboxylase (COG0688; EC 4.1.1.65): BAY61_RS28395 (WP_091803275.1, 243 aa)
  a 1,2-diacyl-sn-glycero-3-phospho-L-serine + H(+) = a 1,2-diacyl-sn-glycero-3-phosphoethanolamine + CO2
- PgsA, Phosphatidylglycerophosphate synthase (COG0558; EC 2.7.8.5): BAY61_RS10630 (WP_245866195.1, 195 aa), BAY61_RS17345 (WP_091808964.1, 205 aa), BAY61_RS20545 (WP_091809985.1, 202 aa)
  a CDP-1,2-diacyl-sn-glycerol + sn-glycerol 3-phosphate = a 1,2-diacyl-sn-glycero-3-phospho-(1'-sn-glycero-3'-phosphate) + CMP + H(+)
- PgpB, Membrane-associated phospholipid phosphatase (COG0671; EC 3.1.3.27): BAY61_RS00850 (WP_091801235.1, 176 aa), BAY61_RS11495 (WP_245866003.1, 206 aa), BAY61_RS16960 (WP_091805333.1, 475 aa)
  a 1,2-diacyl-sn-glycero-3-phospho-(1'-sn-glycero-3'-phosphate) + H2O = a 1,2-diacyl-sn-glycero-3-phospho-(1'-sn-glycerol) + phosphate
Not found in this genome: PlsB (COG2937), PgpA (COG1267)

Pathway or system: Phospholipid biosynthesis.
